Amino acid metabolism > biosynthesis > aspartate family > aspartate-derived amino acids > isoleucine
Olea europaea, MapMan bin assignment (PLAZA 5.0)

Identifier: 4.1.2.2.8
Parent bin: Amino acid metabolism > biosynthesis > aspartate family > aspartate-derived amino acids
Child terms with annotated genes: Amino acid metabolism > biosynthesis > aspartate family > aspartate-derived amino acids > isoleucine > threonine reactive imine intermediate deaminase (RidA) (3); Amino acid metabolism > biosynthesis > aspartate family > aspartate-derived amino acids > isoleucine > methionine gamma-lyase (2); Amino acid metabolism > biosynthesis > aspartate family > aspartate-derived amino acids > isoleucine > acetolactate synthase complex (4); Amino acid metabolism > biosynthesis > aspartate family > aspartate-derived amino acids > isoleucine > ketol-acid reductoisomerase (1); Amino acid metabolism > biosynthesis > aspartate family > aspartate-derived amino acids > isoleucine > dihydroxy-acid dehydratase (1); Amino acid metabolism > biosynthesis > aspartate family > aspartate-derived amino acids > isoleucine > valine/leucine/isoleucine aminotransferase (5)

Amino acid metabolism > biosynthesis > aspartate family > aspartate-derived amino acids > isoleucine > threonine reactive imine intermediate deaminase (RidA) (3):
Oeu007580.1, Oeu042771.1, Oeu005531.1

Amino acid metabolism > biosynthesis > aspartate family > aspartate-derived amino acids > isoleucine > methionine gamma-lyase (2):
Oeu013384.1 Oeu041373.1

Amino acid metabolism > biosynthesis > aspartate family > aspartate-derived amino acids > isoleucine > acetolactate synthase complex (4):
Oeu005003.1, Oeu018541.1, Oeu034725.1, Oeu050308.1

Amino acid metabolism > biosynthesis > aspartate family > aspartate-derived amino acids > isoleucine > ketol-acid reductoisomerase (1):
Oeu032706.1

Amino acid metabolism > biosynthesis > aspartate family > aspartate-derived amino acids > isoleucine > dihydroxy-acid dehydratase (1):
- Oeu022336.1

Amino acid metabolism > biosynthesis > aspartate family > aspartate-derived amino acids > isoleucine > valine/leucine/isoleucine aminotransferase (5):
- Oeu013350.1
- Oeu013351.1
- Oeu049789.1
- Oeu061536.1
- Oeu061810.1
